# Systemic lupus erythematosus - Pongo abelii (Sumatran orangutan)
KEGG pathway pon05322
Organism: Pongo abelii (Sumatran orangutan) (Eukaryotes > Animals > Mammals > Primates)
Genes are placed on KEGG's reference pathway by orthology. The organism may not use every step.
Class: Human Diseases > Immune disease

Interactions and regulation (reference wiring, genes placed by orthology)
- 100431520 [IGH] group (100431520 [IGH], 100939054 [IGH], 100939231 [IGH], 100939294 [IGH]) activates the complex of C1S/100432027 [C1S] + C1QA/C1QB/C1QC + C1R/112135770 [C1R].
- The complex of C1S/100432027 [C1S] + C1QA/C1QB/C1QC + C1R/112135770 [C1R] activates the complex of C4B/112131287 [C4] + C2.
- The complex of C4B/112131287 [C4] + C2 activates C3.
- CD80/CD86 activates CD28.
- 100438181 [MHC2] group (100438181 [MHC2], 100442225 [MHC2], 100442586 [MHC2], 100442956 [MHC2], POAB-DQA1, 100443682 [MHC2], 100443747 [MHC2], 100444477 [MHC2], 100448112 [MHC2], 100448477 [MHC2], 100449199 [MHC2], 100452885 [MHC2], 100453254 [MHC2], 100456477 [MHC2], 100456830 [MHC2], POAB-DQB1, 100458290 [MHC2], 100460187 [MHC2]) activates 112128523 [TRBV].
- CD40LG activates CD40.
- 100431520 [IGH] group activates FCGR1A/FCGR2A/100453994 [FCGR3].

Genes
- CTSG (100436066): cathepsin G [K01319; EC 3.4.21.20]
- ELANE (100452808): neutrophil elastase [K01327; EC 3.4.21.37]
- C1R (100173855): complement C1r subcomponent precursor [K01330; EC 3.4.21.41]
- 112135770: complement C1r subcomponent-like [K01330; EC 3.4.21.41]
- 100432027: LOW QUALITY PROTEIN: complement C1s subcomponent-like [K01331; EC 3.4.21.42]
- C1S (100455685): complement C1s subcomponent [K01331; EC 3.4.21.42]
- C2 (100173033): complement C2 precursor [K01332; EC 3.4.21.43]
- TNF (100447558): tumor necrosis factor [K03156]
- CD40 (100460237): tumor necrosis factor receptor superfamily member 5 isoform X1 [K03160]
- CD40LG (100434130): CD40 ligand isoform X1 [K03161]
- C1QA (100433850): complement C1q subcomponent subunit A [K03986]
- C1QB (100435212): complement C1q subcomponent subunit B [K03987]
- C1QC (100432946): complement C1q subcomponent subunit C isoform X1 [K03988]
- C4B (100171517): complement C4-B [K03989]
- 112131287: complement component 4 [K03989]
- C3 (100446798): complement C3 isoform X1 [K03990]
- C5 (100461390): complement C5 isoform X1 [K03994]
- C6 (100447541): complement component C6 isoform X1 [K03995]
- C7 (100172681): complement component C7 precursor [K03996]
- C8A (100454371): complement component C8 alpha chain [K03997]
- C8B (100453748): complement component C8 beta chain isoform X1 [K03998]
- C8G (100459054): complement component C8 gamma chain isoform X1 [K03999]
- C9 (100441040): complement component C9 [K04000]
- IFNG (100444043): interferon gamma [K04687]
- GRIN2A (100438553): glutamate receptor ionotropic, NMDA 2A isoform X1 [K05209]
- GRIN2B (100458706): glutamate receptor ionotropic, NMDA 2B isoform X1 [K05210]
- CD80 (100441390): T-lymphocyte activation antigen CD80 [K05412]
- CD86 (100432838): T-lymphocyte activation antigen CD86 isoform X1 [K05413]
- IL10 (100446386): interleukin-10 [K05443]
- ACTN4 (100174343): alpha-actinin-4 [K05699]
- ACTN1 (100460195): alpha-actinin-1 isoform X4 [K05699]
- 100453994: low affinity immunoglobulin gamma Fc region receptor III-A isoform X1 [K06463]
- CD28 (100450920): T-cell-specific surface glycoprotein CD28 isoform X2 [K06470]
- FCGR2A (100455333): low affinity immunoglobulin gamma Fc region receptor II-a isoform X1 [K06472]
- FCGR1A (100431914): high affinity immunoglobulin gamma Fc receptor I isoform X1 [K06498]
- 100438181: HLA class II histocompatibility antigen, DP alpha 1 chain [K06752]
- 100442225: HLA class II histocompatibility antigen, DRB1-4 beta chain isoform X1 [K06752]
- 100442586: HLA class II histocompatibility antigen, DQ beta 2 chain isoform X1 [K06752]
- 100442956: HLA class II histocompatibility antigen, DQ alpha 2 chain [K06752]
- POAB-DQA1 (100443317): HLA class II histocompatibility antigen, DQ alpha 2 chain [K06752]
- 100443682: HLA class II histocompatibility antigen, DO beta chain [K06752]
- 100443747: HLA class II histocompatibility antigen, DRB1-9 beta chain isoform X1 [K06752]
- 100444477: HLA class II histocompatibility antigen, DP beta 1 chain isoform X1 [K06752]
- 100448112: HLA class II histocompatibility antigen, DM alpha chain isoform X1 [K06752]
- 100448477: HLA class II histocompatibility antigen, DM beta chain [K06752]
- 100449199: LOW QUALITY PROTEIN: RLA class II histocompatibility antigen, DP alpha-1 chain-like [K06752]
- 100452885: MHC class II antigen [K06752]
- 100453254: HLA class II histocompatibility antigen, DRB1-11 beta chain isoform X1 [K06752]
- 100456477: HLA class II histocompatibility antigen, DR beta 5 chain isoform X1 [K06752]
- 100456830: HLA class II histocompatibility antigen, DR beta 4 chain-like [K06752]
- POAB-DQB1 (100457574): HLA class II histocompatibility antigen, DQ beta 1 chain isoform X3 [K06752]
- 100458290: HLA class II histocompatibility antigen, DO alpha chain [K06752]
- 100460187: HLA class II histocompatibility antigen, DR alpha chain [K06752]
- 100431520: immunoglobulin delta heavy chain-like [K06856]
- 100939054: immunoglobulin heavy variable 1-69-2 [K06856]
- 100939231: Ig heavy chain V region MOPC 141 [K06856]
- 100939294: uncharacterized protein LOC100939294 [K06856]
- TRIM21 (100454593): E3 ubiquitin-protein ligase TRIM21 isoform X2 [K10651; EC 2.3.2.27]
- 112128523: T-cell receptor beta chain V region [K10785]
- SNRPB (100452933): small nuclear ribonucleoprotein B and B' [K11086]
- SNRPD1 (100462542): small nuclear ribonucleoprotein D1 [K11087]
- SNRPD3 (100446939): small nuclear ribonucleoprotein D3 [K11088]
- RO60 (100456067): 60 kDa SS-A/Ro ribonucleoprotein [K11089]
- SSB (100431450): lupus La protein [K11090]
- H2AZ1 (100174379): histone H2A [K11251]
- 100431754: histone H2A [K11251]
- 100434269: histone H2A [K11251]
- H2AC17 (100435022): histone H2A [K11251]
- H2AC4 (100435391): histone H2A [K11251]
- 100438976: histone H2A [K11251]
- MACROH2A1 (100439088): histone H2A [K11251]
- 100439702: histone H2A [K11251]
- H2AC25 (100439884): histone H2A [K11251]
- 100442522: histone H2A [K11251]
- H2AX (100446506): histone H2A [K11251]
- H2AC21 (100448122): histone H2A [K11251]
- H2AZ2 (100454188): histone H2A [K11251]
- H2AC11 (100456246): histone H2A [K11251]
- MACROH2A2 (100456998): histone H2A [K11251]
- H2AC12 (100457330): histone H2A [K11251]
- 100459740: histone H2A [K11251]
- H2AJ (100462394): histone H2A [K11251]
- H2AC1 (100462573): histone H2A [K11251]
- 103890842: histone H2A [K11251]
- H2AC20 (103891543): histone H2A [K11251]
- 112133749: histone H2A [K11251]
- H2AC19 (112133911): histone H2A [K11251]
- 129047308: histone H2A [K11251]
- 129061040: histone H2A [K11251]
- H2BC21 (100172130): histone H2B type 2-E [K11252]
- H2BC4 (100173133): histone H2B type 1 [K11252]
- H2BC1 (100431491): histone H2B type 1-A [K11252]
- 100432121: histone H2B type 1-F/J/L [K11252]
- H2BC17 (100432873): histone H2B type 1-O [K11252]
- 100434652: histone H2B type 1-M [K11252]
- H2BC3 (100435754): histone H2B type 1-B [K11252]
- 100436002: LOW QUALITY PROTEIN: histone H2B type F-M [K11252]
- 100439140: histone H2B type 3-A-like [K11252]
- 100439336: histone H2B type 1 [K11252]
- H2BC26 (100439509): histone H2B type 3-B [K11252]
- 100441051: histone H2B type 1 [K11252]
- 100442161: histone H2B type 1 [K11252]
- 100444351: histone H2B type 1-H [K11252]
- 100445948: histone H2B type 1-like [K11252]
- 100452361: histone H2B type W-T [K11252]
- 100452742: histone H2B type F-M-like [K11252]
- 100455006: histone H2B type 1-K-like [K11252]
- 100455882: histone H2B type 1-J-like [K11252]
- H2BC12 (100456589): histone H2B type 1-K [K11252]
- 100460500: histone H2B type 1-N [K11252]
- 100936243: histone H2B type 1-M-like [K11252]
- 100938272: histone H2B type 2-F isoform X1 [K11252]
- 100939777: histone H2B type 1-A-like [K11252]
- H2BK1 (103891240): late histone H2B.L4-like [K11252]
- 112130949: histone H2B type W-T [K11252]
- H3-3B (100174365): histone H3 [K11253]
- H3-3A (100433071): histone H3 [K11253]
- 100435392: histone H3 [K11253]
- H3C1 (100436122): histone H3 [K11253]
- 100436376: histone H3 [K11253]
- 100438251: histone H4 [K11253, K11254]
- H3-4 (100440619): histone H3 [K11253]
- 100442896: histone H3 [K11253]
- 100444716: histone H3 [K11253]
- 100447563: histone H3 [K11253]
- H3-5 (100452761): histone H3 [K11253]
- 100462574: histone H3 [K11253]
- 103889286: histone H3 [K11253]
- 103890102: histone H3 [K11253]
- 129049374: histone H3 [K11253]
- 129059343: histone H3 [K11253]
- 129059345: histone H3 [K11253]
- H3C2 (134761588): histone H3 [K11253]
- 134761589: histone H3 [K11253]
- H4C2 (100190801): histone H4 [K11254]
- H4C16 (100431299): histone H4 [K11254]
- 100440073: histone H4 [K11254]
- 100450287: histone H4 [K11254]
- 100935714: histone H4 [K11254]
- 103890828: histone H4 [K11254]
- H4C9 (112133748): histone H4 [K11254]
- 112133752: histone H4 [K11254]
- H4C15 (129049386): histone H4 [K11254]
- H4C7 (129059904): histone H4 [K11254]
